RNA processing > organelle machinery > RNA modification > rRNA methylation
Secale cereale, MapMan bin assignment (PLAZA 5.0)

Identifier: 16.11.3.2
Parent bin: RNA processing > organelle machinery > RNA modification
Child terms with annotated genes: RNA processing > organelle machinery > RNA modification > rRNA methylation > rRNA methyltransferase (CMAL) (2)

RNA processing > organelle machinery > RNA modification > rRNA methylation > rRNA methyltransferase (CMAL) (2):
- GWHGASIY023188
- GWHGASIY030999
